A KEGG organism pathway
Organism: Nonlabens marinus (Prokaryotes > Bacteria > Bacteroidota > Nonlabens)
Projected from a reference pathway through KEGG orthologs, so not all of it need apply to this organism.
Only part of this genome's gene assignments is listed here.

Reactions:
- 2,5-Dichloro-carboxymethylenebut-2-en-4-olide => 2,5-Dichloro-4-oxohex-2-enedioate. 2,5-Dichloro-carboxymethylenebut-2-en-4-olide + H2O <=> 2,5-Dichloro-4-oxohex-2-enedioate (R06835, EC 3.1.1.45). Catalysed by carboxymethylenebutenolidase: NMS_2344.
- Chloroacetic acid => Glycolate. Chloroacetic acid + H2O <=> Glycolate + Hydrochloric acid (R05287, EC 3.8.1.2). Catalysed by 2-haloacid dehalogenase: NMS_2217.
- cis-2-Chloro-4-carboxymethylenebut-2-en-1,4-olide => 2-Chloromaleylacetate. cis-2-Chloro-4-carboxymethylenebut-2-en-1,4-olide + H2O <=> 2-Chloromaleylacetate (R05511, EC 3.1.1.45). Catalysed by carboxymethylenebutenolidase: NMS_2344.
- trans-4-Carboxymethylenebut-2-en-4-olide => 2-Maleylacetate. trans-4-Carboxymethylenebut-2-en-4-olide + H2O <=> 2-Maleylacetate (R06838, EC 3.1.1.45). Catalysed by carboxymethylenebutenolidase: NMS_2344.
- cis-4-Carboxymethylenebut-2-en-4-olide => 2-Maleylacetate. cis-4-Carboxymethylenebut-2-en-4-olide + H2O <=> 2-Maleylacetate (R03893, EC 3.1.1.45). Catalysed by carboxymethylenebutenolidase: NMS_2344.
- Protoanemonin => cis-Acetylacrylate. Protoanemonin + H2O <=> cis-Acetylacrylate (R05510, EC 3.1.1.45). Catalysed by carboxymethylenebutenolidase: NMS_2344.
- 2,3,5-Trichlorodienelactone => 2,3,5-Trichloromaleylacetate. 2,3,5-Trichlorodienelactone + H2O <=> 2,3,5-Trichloromaleylacetate (R09136, EC 3.1.1.45). Catalysed by carboxymethylenebutenolidase: NMS_2344.

The pathway described above: Chlorocyclohexane and chlorobenzene degradation - Nonlabens marinus
KEGG pathway nmf00361
Class: Metabolism > Xenobiotics biodegradation and metabolism
